Glycolysis in Peribacillus cavernae

Class: Carbohydrate degradation. Proteins placed by automatic annotation (unreviewed entries).

Sub-pathway: D-glyceraldehyde 3-phosphate and glycerone phosphate from D-glucose
Step 2 of 4: glucose-6-phosphate isomerase (EC 5.3.1.9). Genes: pgi (ELQ35_18945, A0A433HC90), ELQ35_02105 (A0A433HVU8)
  alpha-D-glucose 6-phosphate = beta-D-fructose 6-phosphate [RHEA:11816]
Step 3 of 4: 6-phosphofructokinase (EC 2.7.1.11). Genes: pfkA (ELQ35_20245, A0A3S0U9R6)
  beta-D-fructose 6-phosphate + ATP = beta-D-fructose 1,6-bisphosphate + ADP + H(+) [RHEA:16109]

Sub-pathway: D-glyceraldehyde 3-phosphate from glycerone phosphate
Step 1 of 1: triose-phosphate isomerase (EC 5.3.1.1). Genes: tpiA (ELQ35_02615, A0A433HUT8)
  D-glyceraldehyde 3-phosphate = dihydroxyacetone phosphate [RHEA:18585]

Sub-pathway: pyruvate from D-glyceraldehyde 3-phosphate
Step 2 of 5: phosphoglycerate kinase (EC 2.7.2.3). Genes: pgk (ELQ35_02610, A0A3S0U1E5)
  (2R)-3-phosphoglycerate + ATP = (2R)-3-phospho-glyceroyl phosphate + ADP [RHEA:14801]
Step 3 of 5: phosphoglycerate mutase (2,3-diphosphoglycerate-dependent) (EC 5.4.2.11); phosphoglycerate mutase (2,3-diphosphoglycerate-independent) (EC 5.4.2.12). Genes: gpmI (ELQ35_02620, A0A3S0VT06)
  (2R)-2-phosphoglycerate = (2R)-3-phosphoglycerate [RHEA:15901]
Step 4 of 5: phosphopyruvate hydratase (EC 4.2.1.11). Genes: eno (ELQ35_02625, A0A433HV15)
  (2R)-2-phosphoglycerate = phosphoenolpyruvate + H2O [RHEA:10164]
Step 5 of 5: pyruvate kinase (EC 2.7.1.40). Genes: pyk (ELQ35_20250, A0A433HB16)
  pyruvate + ATP = phosphoenolpyruvate + ADP + H(+) [RHEA:18157]
